# RNA biosynthesis > RNA polymerase II-dependent transcription > transcription co-activation > SAGA complex > HAT histone acetyltransferase module > component SGF29

Organism: Elaeis guineensis
Source: MapMan bin assignment (PLAZA 5.0)

Genes assigned to this bin (1):
- p5.00_sc00371_p0006

Identifier: 15.3.4.3.1.4
Parent bin: RNA biosynthesis > RNA polymerase II-dependent transcription > transcription co-activation > SAGA complex > HAT histone acetyltransferase module
